RNA degradation - Helicobacter cinaedi PAGU611
KEGG pathway hcp03018
Organism: Helicobacter cinaedi PAGU611 (Prokaryotes > Bacteria > Campylobacterota > Helicobacter)
Projected from a reference pathway through KEGG orthologs, so not all of it need apply to this organism.
Class: Genetic Information Processing > Folding, sorting and degradation

Genes:
* HCN_0279: dinucleoside polyphosphate hydrolase [K08311; EC 3.6.1.-]
* eno (HCN_0254): phosphopyruvate hydratase [K01689; EC 4.2.1.11]
* pnp (HCN_0329): polynucleotide phosphorylase/polyadenylase [K00962; EC 2.7.7.8]
* HCN_0391: ribonuclease R [K12573; EC 3.1.13.1]
* deaD (HCN_0991): ATP-dependent RNA helicase DeaD [K05592; EC 5.6.2.7]
* rho (HCN_0818): transcription termination factor Rho [K03628]
* HCN_0336: phosphodiesterase [K18682; EC 3.1.-.-]
* HCN_2065: putative metallo-beta-lactamase family protein [K12574; EC 3.1.-.-]
* dnaK (HCN_0207): molecular chaperone DnaK [K04043]
* groEL (HCN_2040): chaperonin GroEL [K04077; EC 5.6.1.7]
* ppk (HCN_1503): polyphosphate kinase [K00937; EC 2.7.4.1]
* HCN_0202: conserved hypothetical protein [K22468; EC 2.7.4.34]
